One subsystem of Gut microbiome atlas model msp_0363, a genome-scale metabolic model of Bacteroides cutis (metagenomic species pangenome msp_0363): 13 reactions.
The model file names no subsystems; reactions are grouped by the subsystem or pathway that their identifiers have in BiGG, VMH, KEGG or MetaCyc, so a group may be only a fragment of its pathway.

1. ATP:pyruvate,orthophosphate phosphotransferase, EC 2.7.9.1
   PPi + AMP + Phosphoenolpyruvate → ATP + Phosphate + Pyruvate + H+  (cytosol)

2. Acetyl-CoA:formate C-acetyltransferase, EC 2.3.1.54
   CoA + Pyruvate → Acetyl-CoA + Formate  (cytosol)

3. Acetyl-CoA hydrolase, EC 3.1.2.1
   H2O + Acetyl-CoA → CoA + Acetate + H+  (cytosol)

4. Acetyl-CoA:propanoate CoA-transferase, EC 2.8.3.1
   Acetyl-CoA + Propionate ⇌ Acetate + Propionyl-CoA  (cytosol)

5. (S)-Malate:NADP+ oxidoreductase(oxaloacetate-decarboxylating), EC 1.1.1.38, 1.1.1.39, 1.1.1.40, 4.1.1.3
   NAD + L-Malate ⇌ NADH + CO2 + Pyruvate  (cytosol)

6. (S)-Malate:NADP+ oxidoreductase(oxaloacetate-decarboxylating), EC 1.1.1.38, 1.1.1.39, 1.1.1.40, 4.1.1.3
   NADP + L-Malate ⇌ NADPH + CO2 + Pyruvate  (cytosol)

7. (R)-Lactate:NAD+ oxidoreductase, EC 1.1.1.28
   NADH + Pyruvate + H+ → NAD + D-Lactate  (cytosol)

8. Oxaloacetate carboxy-lyase, EC 4.1.1.3
   Oxaloacetate + H+ → CO2 + Pyruvate  (cytosol)

9. Acetyl adenylate:CoA ligase (AMP-forming), EC 6.2.1.1
   CoA + Acetyl adenylate → AMP + Acetyl-CoA  (cytosol)

10. Acetate:CoA ligase (AMP-forming), EC 6.2.1.1
   PPi + Acetyl adenylate → ATP + Acetate + H+  (cytosol)

11. S-(2-Hydroxyacyl)glutathione hydrolase, EC 3.1.2.6
   H2O + (R)-S-Lactoylglutathione → GSH + H+ + D-Lactate  (cytosol)

12. NTP:pyruvate O2-phosphotransferase, EC 2.7.1.40
   Phosphoenolpyruvate + NDP → Pyruvate + NTP  (cytosol)

13. (R)-S-Lactoylglutathione methylglyoxal-lyase (isomerizing), EC 4.4.1.5
   (R)-S-Lactoylglutathione → GSH + 2-Oxopropanal  (cytosol)

Subsystem: Pyruvate metabolism